5-phospho-alpha-D-ribose 1-diphosphate biosynthesis in Acidomonas methanolica NBRC 104435

Class: Metabolic intermediate biosynthesis. Proteins placed by automatic annotation (unreviewed entries).

Sub-pathway: 5-phospho-alpha-D-ribose 1-diphosphate from D-ribose 5-phosphate (route I)
Step 1 of 1: ribose-phosphate diphosphokinase (EC 2.7.6.1). Genes: prs (Amme_006_052, A0A023D1Y2)
  D-ribose 5-phosphate + ATP = 5-phospho-alpha-D-ribose 1-diphosphate + AMP + H(+) [RHEA:15609]
